Organism: Grimontia marina. Proteins placed by automatic annotation (unreviewed entries).

Other members. Genes: nasD (GMA8713_02204, A0A128F6F2)

Pathway: nitrate reduction (assimilation) (nitrogen metabolism) in Grimontia marina.
